One subsystem of Ppolonicum (Penicillium-GEMs), a genome-scale metabolic model of Penicillium polonicum: 8 reactions and 10 genes.
The model file names no subsystems; reactions are grouped by the subsystem or pathway that their identifiers have in BiGG, VMH, KEGG or MetaCyc, so a group may be only a fragment of its pathway.

1. no name ENZRXN3O-1591
   ATP + L-aspartate + L-citrulline -> AMP + H+ + L-arginino-succinate + diphosphate  (CCO-CYTOSOL)
   Genes: PENSP4T00000008462

2. no name ARGSUCCINLYA-ENZRXN
   L-arginino-succinate -> L-arginine + fumarate  (CCO-CYTOSOL)
   Genes: PENSP4T00000010248

3. no name ENZRXN66-581
   2 ATP + H2O + hydrogencarbonate + L-glutamine -> carbamoyl phosphate + 2 ADP + phosphate + 2 H+ + L-glutamate  (CCO-CYTOSOL)
   Genes: ((PENSP4T00000005065)) or ((PENSP4T00000001904) and (PENSP4T00000007504))

4. no name ENZRXN-22266
   L-glutamate + acetyl-CoA -> N-acetyl-L-glutamate + H+ + CoA  (CCO-CYTOSOL)
   Genes: PENSP4T00000002264 or PENSP4T00000002957

5. no name ACETYLGLUTKIN-ENZRXN
   ATP + N-acetyl-L-glutamate -> ADP + N-acetylglutamyl-phosphate  (CCO-CYTOSOL)
   Genes: PENSP4T00000006578

6. no name N-ACETYLGLUTPREDUCT-ENZRXN
   N-acetylglutamyl-phosphate + NADPH + H+ -> phosphate + NADP+ + N-acetyl-L-glutamate 5-semialdehyde  (CCO-CYTOSOL)
   Genes: PENSP4T00000006578

7. no name ENZRXN3O-1580
   N-acetyl-L-glutamate 5-semialdehyde + L-glutamate -> N-acetyl-L-ornithine + 2-oxoglutarate  (CCO-CYTOSOL)
   Genes: PENSP4T00000003816

8. no name ENZRXN-1341
   H2O + N-acetyl-L-ornithine -> acetate + L-ornithine  (CCO-CYTOSOL)
   Genes: PENSP4T00000005761

Subsystem: L-arginine biosynthesis I (via L-ornithine)